Organism: Mus musculus (translated from human by orthology)
Evidence: text mining, prediction, high-throughput screens or automatic expansion of pathway diagrams; not curated as such by hand

Text-mined or predicted regulation:
Transcription factors without a cited paper, each regulates transcription of [this gene product]: Ctcf, Egr1, Esr1, Fos, Foxa1, Gata2, Gata3, Hnf4a, Mitf, Stat1 [PAZAR, DoRothEA confidence D]

Target: Aldh8a1
Identifier: Q8BH00
Protein name: 2-aminomuconic semialdehyde dehydrogenase